Proline degradation in Pectinatus frisingensis MB139

Genome GCF_014076555.1 (Negativicutes); 1 of 2 orthologous groups present.

- AdhE, Succinate-semialdehyde dehydrogenase (COG1012; EC 1.2.1.16): F8M42_RS05995 (WP_182188429.1, 493 aa), F8M42_RS11175 (WP_182186736.1, 473 aa)
  (1) succinate semialdehyde + NADP(+) + H2O = succinate + NADPH + 2 H(+). (2) succinate semialdehyde + NAD(+) + H2O = succinate + NADH + 2 H(+)
Not found in this genome: PutA (COG0506)
